# Cornified envelope formation - Salmo trutta (river trout)
KEGG pathway stru04382
Organism: Salmo trutta (river trout) (Eukaryotes > Animals > Fishes > other Teleostei)
Derived from the reference map by orthology, which does not show that the pathway is active here.
Class: Organismal Systems > Development and regeneration

## Interactions and regulation (reference wiring, genes placed by orthology)
* Key: -> activation, -| inhibition, => induced expression, =| repressed expression, --- binding, -+- dissociation, ..> indirect effect, -/- lost interaction, ... state change.
* Ultra-long-chain omega-hydroxy fatty acid --- the complex of 115150048 [KRT2] group (115150048 [KRT2], 115150166 [KRT2], 115150167 [KRT2], 115165418 [KRT2], 115165420 [KRT2], 115168475 [KRT2], 115169004 [KRT2], 115169005 [KRT2], 115179708 [KRT2], 115196336 [KRT2], si:dkey-222f2.1, 115208306 [KRT2], 115208307 [KRT2]) + 115169647 [DSG2]

## Genes
* 115201764: serine palmitoyltransferase 3-like [K00654; EC 2.3.1.50]
* 115160183: ceramide glucosyltransferase-like [K00720; EC 2.4.1.80]
* 115176398: lysosomal acid glucosylceramidase-like [K01201; EC 3.2.1.45]
* 115177217: lysosomal acid glucosylceramidase-like [K01201; EC 3.2.1.45]
* 115155639: calpain-1 [K01367; EC 3.4.22.52]
* 115161930: calpain-1 [K01367; EC 3.4.22.52]
* 115161931: calpain-1 [K01367; EC 3.4.22.52]
* 115161932: calpain-1 [K01367; EC 3.4.22.52]
* 115172948: calpain-1 [K01367; EC 3.4.22.52]
* 115194504: calpain-1 [K01367; EC 3.4.22.52]
* 115198469: calpain-1 [K01367; EC 3.4.22.52]
* 115201754: calpain-1 [K01367; EC 3.4.22.52]
* si:dkeyp-50d11.2 (115204450): calpain-1 [K01367; EC 3.4.22.52]
* capn1b (115208448): calpain-1 [K01367; EC 3.4.22.52]
* blmh (115163112): bleomycin hydrolase [K01372; EC 3.4.22.40]
* 115206061: bleomycin hydrolase [K01372; EC 3.4.22.40]
* 115180625: histidine ammonia-lyase-like [K01745; EC 4.3.1.3]
* hal (115197654): histidine ammonia-lyase [K01745; EC 4.3.1.3]
* ppp2r1bb (115162918): serine\/threonine-protein phosphatase 2A 65 kDa regulatory subunit A beta isoform [K03456]
* 115205876: serine\/threonine-protein phosphatase 2A 65 kDa regulatory subunit A beta isoform [K03456]
* 115148498: serine\/threonine-protein phosphatase 2A 55 kDa regulatory subunit B beta isoform isoform X1 [K04354]
* 115152710: serine\/threonine-protein phosphatase 2A 55 kDa regulatory subunit B delta isoform isoform X1 [K04354]
* 115153232: serine\/threonine-protein phosphatase 2A 55 kDa regulatory subunit B delta isoform [K04354]
* 115153960: serine\/threonine-protein phosphatase 2A 55 kDa regulatory subunit B beta isoform isoform X1 [K04354]
* ppp2r2ab (115159483): serine\/threonine-protein phosphatase 2A 55 kDa regulatory subunit B alpha isoform [K04354]
* 115164567: serine\/threonine-protein phosphatase 2A 55 kDa regulatory subunit B alpha isoform [K04354]
* 115168167: serine\/threonine-protein phosphatase 2A 55 kDa regulatory subunit B beta isoform-like isoform X1 [K04354]
* 115173927: serine\/threonine-protein phosphatase 2A 55 kDa regulatory subunit B beta isoform isoform X1 [K04354]
* 115184188: serine\/threonine-protein phosphatase 2A 55 kDa regulatory subunit B gamma isoform-like [K04354]
* 115184190: serine\/threonine-protein phosphatase 2A 55 kDa regulatory subunit B gamma isoform [K04354]
* 115190209: serine\/threonine-protein phosphatase 2A 55 kDa regulatory subunit B delta isoform isoform X2 [K04354]
* 115193727: serine\/threonine-protein phosphatase 2A 55 kDa regulatory subunit B delta isoform-like isoform X1 [K04354]
* 115200075: serine\/threonine-protein phosphatase 2A 55 kDa regulatory subunit B alpha isoform-like [K04354]
* 115204152: serine\/threonine-protein phosphatase 2A 55 kDa regulatory subunit B alpha isoform [K04354]
* 115205367: serine\/threonine-protein phosphatase 2A 55 kDa regulatory subunit B beta isoform isoform X1 [K04354]
* 115206750: serine\/threonine-protein phosphatase 2A 55 kDa regulatory subunit B beta isoform [K04354]
* 115148561: serine\/threonine-protein phosphatase 2A catalytic subunit alpha isoform-like [K04382; EC 3.1.3.16]
* 115154024: serine\/threonine-protein phosphatase 2A catalytic subunit alpha isoform isoform X1 [K04382; EC 3.1.3.16]
* ppp2cb (115160075): serine\/threonine-protein phosphatase 2A catalytic subunit beta isoform [K04382; EC 3.1.3.16]
* 115167379: serine\/threonine-protein phosphatase 2A catalytic subunit alpha isoform [K04382; EC 3.1.3.16]
* 115167649: serine\/threonine-protein phosphatase 2A catalytic subunit alpha isoform isoform X1 [K04382; EC 3.1.3.16]
* 115203777: serine\/threonine-protein phosphatase 2A catalytic subunit beta isoform [K04382; EC 3.1.3.16]
* 115205700: serine\/threonine-protein phosphatase 2A catalytic subunit alpha isoform-like isoform X1 [K04382; EC 3.1.3.16]
* 115168159: protein-glutamine gamma-glutamyltransferase 5-like [K05622; EC 2.3.2.13]
* abca12 (115160972): ATP-binding cassette sub-family A member 12 [K05646]
* 115167354: tight junction protein ZO-1-like isoform X1 [K05701]
* 115192877: tight junction protein ZO-1-like isoform X1 [K05701]
* tjp1b (115196557): tight junction protein ZO-1-like isoform X1 [K05701]
* 115202998: tight junction protein ZO-1-like isoform X1 [K05701]
* 115147795: claudin-9-like [K06087]
* 115150641: claudin-19 isoform X1 [K06087]
* 115151282: putative claudin-24 [K06087]
* 115151402: claudin-34 [K06087]
* 115151548: claudin-1 [K06087]
* 115151964: claudin-11 isoform X1 [K06087]
* 115154623: claudin-7-B-like [K06087]
* 115154915: claudin-4 [K06087]
* 115154916: claudin-like protein ZF-A89 [K06087]
* 115154917: claudin-like protein ZF-A89 [K06087]
* cldn2 (115155014): claudin-2 [K06087]
* 115155508: claudin-10-like isoform X1 [K06087]
* 115155509: claudin-10 [K06087]
* 115155737: claudin-14-like [K06087]
* cldn15la (115156552): claudin 15-like a [K06087]
* 115159774: claudin-5-like [K06087]
* 115160201: claudin-23-like [K06087]
* cldn10l2 (115160812): claudin-10 [K06087]
* 115161065: claudin-14 [K06087]
* cldn10b (115161508): claudin-10 [K06087]
* 115162464: claudin-20 isoform X1 [K06087]
* cldn23l (115162739): claudin-23 [K06087]
* 115162852: claudin-15-like isoform X1 [K06087]
* 115163374: claudin-3 [K06087]
* 115163375: claudin-3 [K06087]
* 115163376: claudin-4 [K06087]
* cldnf (115163377): claudin-4 [K06087]
* 115163378: claudin-4 [K06087]
* 115163379: claudin-4 [K06087]
* 115163380: claudin-4 [K06087]
* cldn8.2 (115163820): claudin-8 [K06087]
* 115163824: claudin-8 [K06087]
* 115164363: claudin-4-like [K06087]
* 115165189: putative claudin-24 [K06087]
* cldn18 (115170010): claudin-18 [K06087]
* cldn1 (115170038): claudin-1 [K06087]
* 115171499: claudin-4 [K06087]
* cldnk (115171916): claudin k [K06087]
* 115172753: claudin-20 [K06087]
* 115173440: claudin-7-like [K06087]
* 115174972: claudin-20-like [K06087]
* cldn35 (115176230): claudin-9 [K06087]
* 115177046: claudin-12 [K06087]
* 115178412: claudin-9 [K06087]
* 115179152: claudin-11 [K06087]
* cldn10d (115179203): claudin-10 isoform X1 [K06087]
* cldn10a (115179461): claudin-10a [K06087]
* 115179732: claudin-10 [K06087]
* 115179799: putative claudin-24 [K06087]
* 115180695: claudin-18 [K06087]
* 115187212: claudin-12 [K06087]
* 115192165: claudin-18-like [K06087]
* 115194289: claudin-15 [K06087]
* 115194352: claudin-7-A-like [K06087]
* 115194874: claudin-20 [K06087]
* 115196019: putative claudin-24 [K06087]
* 115196020: claudin-34 [K06087]
* 115196122: claudin-10 isoform X1 [K06087]
* 115196123: claudin-10-like [K06087]
* 115196229: claudin-11 [K06087]
* cldn15a (115198290): claudin-15a [K06087]
* 115198349: claudin-7-A [K06087]
* 115200301: claudin-4-like [K06087]
* 115203438: claudin-4-like [K06087]
* 115203887: claudin-4 [K06087]
* 115204215: claudin-7-B [K06087]
* 115204550: claudin-3 [K06087]
* 115204551: claudin-3-like [K06087]
* 115204558: claudin-4-like [K06087]
* 115204559: claudin-4-like [K06087]
* 115204560: claudin-4-like [K06087]
* 115204562: claudin-4 [K06087]
* 115204563: claudin-like protein ZF-A89 [K06087]
* 115204564: claudin-like protein ZF-A89 [K06087]
* 115204934: claudin-4-like [K06087]
* 115205818: claudin-19 isoform X1 [K06087]
* 115206300: claudin-3-like [K06087]
* 115206302: claudin-4 [K06087]
* 115206306: claudin-4 [K06087]
* 115206307: claudin-4-like [K06087]
* cldn19 (115207765): claudin-19 isoform X1 [K06087]
* 115208221: claudin-6-like [K06087]
* si:ch73-61d6.3 (115158801): occludin [K06088]
* oclna (115159703): occludin [K06088]
* zgc:154006 (115169971): occludin [K06088]
* oclnb (115200569): occludin [K06088]
* col4a2 (115156301): collagen alpha-2(IV) chain-like [K06237]
* 115156302: collagen alpha-1(IV) chain-like isoform X1 [K06237]
* 115156614: collagen alpha-3(IV) chain-like [K06237]
* 115161193: collagen alpha-1(IV) chain-like isoform X1 [K06237]
* 115161194: collagen alpha-2(IV) chain-like isoform X1 [K06237]
* col4a4 (115162843): collagen alpha-4(IV) chain-like isoform X1 [K06237]
* 115170124: collagen alpha-4(IV) chain-like [K06237]
* 115170125: collagen alpha-5(IV) chain-like [K06237]
* 115194641: collagen alpha-6(IV) chain-like [K06237]
* 115194993: collagen alpha-5(IV) chain-like [K06237]
* 115198582: collagen alpha-6(IV) chain-like isoform X1 [K06237]
* col4a5 (115198584): collagen alpha-5(IV) chain-like isoform X1 [K06237]
* 115205824: collagen alpha-5(IV) chain-like [K06237]
* 115157749: laminin, alpha 3/5 [K06240]
* lama5 (115166456): laminin, alpha 3/5 [K06240]
* 115169663: laminin, alpha 3/5 [K06240]
* lama3 (115192534): laminin, alpha 3/5 [K06240]
* lamb3 (115150275): laminin, beta 3 [K06244]
* 115208157: laminin, beta 3 [K06244]
* 115156980: laminin, gamma 2 [K06246]
* lamc2 (115169793): laminin, gamma 2 [K06246]
* 115156016: integrin alpha-6-like isoform X1 [K06485]
* 115157371: integrin alpha-6 [K06485]
* itga6a (115160759): integrin alpha-6 isoform X1 [K06485]
* 115169477: integrin alpha-6 isoform X1 [K06485]
* 115156260: integrin beta-4 isoform X1 [K06525]
* 115201253: integrin beta-4 isoform X1 [K06525]
* 115169647: desmoglein-2-like [K07597]
* 115147227: collagen type XVII alpha [K07603]
* 115178555: collagen type XVII alpha [K07603]
* col17a1b (115193736): collagen type XVII alpha [K07603]
* 115147849: keratin, type I cytoskeletal 17-like [K07604]
* 115149406: keratin, type I cytoskeletal 18-like [K07604]
* 115150165: keratin, type I cytoskeletal 18-like [K07604]
* si:ch211-243g18.2 (115159146): keratin, type I cytoskeletal 18-like [K07604]
* krt1-c5 (115164734): keratin, type I cytoskeletal 18-like [K07604]
* 115165416: keratin, type I cytoskeletal 18-like [K07604]
* 115165417: keratin, type I cytoskeletal 18 [K07604]
* 115169001: keratin, type I cytoskeletal 18-like isoform X1 [K07604]
* 115171032: keratin, type I cytoskeletal 13-like [K07604]
* 115171033: keratin, type I cytoskeletal 50 kDa-like [K07604]
* 115171034: keratin, type I cytoskeletal 13-like [K07604]
* 115177937: keratin, type I cytoskeletal 13-like [K07604]
* 115178508: keratin, type I cytoskeletal 47 kDa-like [K07604]
* 115178694: keratin, type I cytoskeletal 13-like [K07604]
* 115178695: keratin, type I cytoskeletal 13-like isoform X1 [K07604]
* 115178696: keratin, type I cytoskeletal 13-like [K07604]
* krt98 (115178698): keratin, type I cytoskeletal 13-like [K07604]
* 115178750: keratin, type I cytoskeletal 19-like [K07604]
* 115178833: keratin, type I cytoskeletal 13-like [K07604]
* 115179784: LOW QUALITY PROTEIN: keratin, type I cytoskeletal 18-like [K07604]
* 115196337: keratin, type I cytoskeletal 18-like isoform X1 [K07604]
* krt18b (115208308): keratin, type I cytoskeletal 18-like [K07604]
* 115208681: keratin, type I cytoskeletal 13-like isoform X1 [K07604]
* 115208682: keratin, type I cytoskeletal 13-like [K07604]
* 115208683: keratin, type I cytoskeletal 13-like [K07604]
* 115208684: keratin, type I cytoskeletal 13 isoform X1 [K07604]
* 115208685: keratin, type I cytoskeletal 13-like [K07604]
* 115208686: keratin, type I cytoskeletal 13-like [K07604]
* 115208688: keratin, type I cytoskeletal 19-like [K07604]
* 115208689: keratin, type I cytoskeletal 42-like [K07604]
* 115150048: keratin, type II cytoskeletal 8-like [K07605]
* 115150166: keratin, type II cytoskeletal 8-like isoform X1 [K07605]
* 115150167: keratin, type II cytoskeletal 8-like [K07605]
* 115165418: keratin, type II cytoskeletal 8-like [K07605]
* 115165420: keratin, type II cytoskeletal cochleal-like isoform X1 [K07605]
* 115168475: intermediate filament protein ON3-like [K07605]
* 115169004: keratin, type II cytoskeletal 8-like [K07605]
* 115169005: keratin, type II cytoskeletal cochleal-like [K07605]
* 115179708: intermediate filament protein ON3-like [K07605]
* 115196336: keratin, type II cytoskeletal 8-like isoform X1 [K07605]
* si:dkey-222f2.1 (115207293): keratin, type II cytoskeletal 8-like [K07605]
* 115208306: intermediate filament protein ON3-like [K07605]
* 115208307: keratin, type II cytoskeletal 8-like [K07605]
* 115191859: serine protease 27-like [K08664; EC 3.4.21.-]
* 115201689: tryptase [K08664; EC 3.4.21.-]
* 115161918: bifunctional epoxide hydrolase 2-like [K08726; EC 3.3.2.10, 3.1.3.76]
* ephx2 (115172954): bifunctional epoxide hydrolase 2-like [K08726; EC 3.3.2.10, 3.1.3.76]
* 115149422: long-chain fatty acid transport protein 4-like [K08745; EC 6.2.1.-]
* 115159134: long-chain fatty acid transport protein 4-like [K08745; EC 6.2.1.-]
* slc27a1a (115171582): long-chain fatty acid transport protein 1-like [K08745; EC 6.2.1.-]
* 115204491: long-chain fatty acid transport protein 1-like [K08745; EC 6.2.1.-]
* 115151566: elongation of very long chain fatty acids protein 4-like [K10249; EC 2.3.1.199]
* 115157022: elongation of very long chain fatty acids protein 4 isoform X1 [K10249; EC 2.3.1.199]
* 115158004: elongation of very long chain fatty acids protein 4-like isoform X1 [K10249; EC 2.3.1.199]
* 115174677: elongation of very long chain fatty acids protein 4-like [K10249; EC 2.3.1.199]
* 115187953: elongation of very long chain fatty acids protein 4-like [K10249; EC 2.3.1.199]
* 115191470: elongation of very long chain fatty acids protein 4-like [K10249; EC 2.3.1.199]
* dspa (115157126): desmoplakin-like isoform X1 [K10381]
* 115158647: desmoplakin-like isoform X1 [K10381]
* 115169644: desmoplakin-like isoform X1 [K10381]
* 115192284: desmoplakin-like isoform X1 [K10381]
* 115153423: dystonin-like [K10382]
* dst (115201591): dystonin-like [K10382]
* 115171383: envoplakin-like isoform X1 [K10383]
* 115178805: envoplakin-like [K10383]
* 115201906: envoplakin-like [K10383]
* 115208629: envoplakin-like [K10383]
* 115171920: periplakin-like isoform X1 [K10386]
* 115199869: periplakin-like [K10386]
* 115151014: plakophilin-1-like [K10387]
* 115207411: plakophilin-1-like [K10387]
* 115173367: plectin-like isoform X1 [K10388]
* 115176026: plectin-like isoform X1 [K10388]
* 115177330: plectin-like isoform X1 [K10388]
* ppp2r3b (115156217): serine\/threonine-protein phosphatase 2A regulatory subunit B'' subunit beta isoform X1 [K11583]
* ppp2r3c (115162126): serine\/threonine-protein phosphatase 2A regulatory subunit B'' subunit gamma [K11583]
* 115153103: serine/threonine-protein phosphatase 2A 56 kDa regulatory subunit delta isoform [K11584]
* 115162235: serine/threonine-protein phosphatase 2A 56 kDa regulatory subunit epsilon isoform-like [K11584]
* 115162656: serine/threonine-protein phosphatase 2A 56 kDa regulatory subunit gamma isoform isoform X1 [K11584]
* 115168369: serine/threonine-protein phosphatase 2A 56 kDa regulatory subunit gamma isoform-like isoform X1 [K11584]
* ppp2r5eb (115172518): serine/threonine-protein phosphatase 2A 56 kDa regulatory subunit epsilon isoform isoform X1 [K11584]
* ppp2r5ca (115172902): serine/threonine-protein phosphatase 2A 56 kDa regulatory subunit gamma isoform-like isoform X1 [K11584]
* 115174524: serine/threonine-protein phosphatase 2A 56 kDa regulatory subunit gamma isoform-like isoform X1 [K11584]
* ppp2r5a (115175014): serine/threonine-protein phosphatase 2A 56 kDa regulatory subunit alpha isoform-like [K11584]
* 115193894: serine/threonine-protein phosphatase 2A 56 kDa regulatory subunit delta isoform-like isoform X1 [K11584]
* 115195884: serine/threonine-protein phosphatase 2A 56 kDa regulatory subunit alpha isoform-like isoform X1 [K11584]
* 115198621: serine/threonine-protein phosphatase 2A 56 kDa regulatory subunit beta isoform isoform X1 [K11584]
* 115185010: 1-acylglycerol-3-phosphate O-acyltransferase ABHD5 isoform X1 [K13699; EC 2.3.1.51]
* gba2 (115194427): non-lysosomal glucosylceramidase [K17108; EC 3.2.1.45]
* 115182331: protein S100-A1-like [K17274]
* 115179646: hydroperoxide isomerase ALOXE3-like [K18684; EC 4.2.1.152, 5.4.4.7]
* 115166866: ceramide synthase 2-like [K24622; EC 2.3.1.297, 2.3.1.298]
* 115166051: kazrin-like isoform X1 [K28344]
* 115207504: kazrin-like isoform X1 [K28344]
* 115196574: plakophilin-3-like isoform X1 [K28841]
* pkp3b (115203204): plakophilin-3 isoform X1 [K28841]
